Coenzyme F0 biosynthesis in Okeania hirsuta

Class: Cofactor biosynthesis. Proteins placed by automatic annotation (unreviewed entries).

Member: 5-amino-6-(D-ribitylamino)uracil--L-tyrosine 4-hydroxyphenyl transferase (EC 2.5.1.147). Genes: cofH (D5R40_31505, A0A3N6RDT9)
  5-amino-6-(D-ribitylamino)uracil + L-tyrosine + S-adenosyl-L-methionine = 5-amino-5-(4-hydroxybenzyl)-6-(D-ribitylimino)-5,6-dihydrouracil + 2-iminoacetate + 5'-deoxyadenosine + L-methionine + H(+) [RHEA:55200]
Member: 7,8-didemethyl-8-hydroxy-5-deazariboflavin synthase (EC 4.3.1.32). Genes: cofG (D5R40_04735, A0A3N6QS20)
  5-amino-5-(4-hydroxybenzyl)-6-(D-ribitylimino)-5,6-dihydrouracil + S-adenosyl-L-methionine = 7,8-didemethyl-8-hydroxy-5-deazariboflavin + 5'-deoxyadenosine + L-methionine + NH4(+) + H(+) [RHEA:55204]
